MapMan bin: Protein modification > cysteine disulfide formation
Species: Ceratophyllum demersum
Database: MapMan bin assignment (PLAZA 5.0)
Identifier: 18.12
Parent bin: Protein modification
Child terms with annotated genes: Protein modification > cysteine disulfide formation > endoplasmic reticulum (18); Protein modification > cysteine disulfide formation > chloroplast (6); Protein modification > cysteine disulfide formation > mitochondrion (3); Protein modification > cysteine disulfide formation > apoplast (2)

Protein modification > cysteine disulfide formation > endoplasmic reticulum (18):
- CDE02G1426
- CDE02G2612
- CDE02G3360
- CDE02G4656
- CDE04G1854
- CDE04G2694
- CDE04G3518
- CDE05G2545
- CDE06G0487
- CDE06G2046
- CDE07G0353
- CDE07G0979
- CDE07G1021
- CDE07G2073
- CDE08G0240
- CDE09G0756
- CDE09G1190
- CDE12G0078

Protein modification > cysteine disulfide formation > chloroplast (6):
- CDE03G0325
- CDE06G1293
- CDE02G4515
- CDE04G2473
- CDE03G0408
- CDE02G3586

Protein modification > cysteine disulfide formation > mitochondrion (3):
CDE04G3180, CDE04G0025, CDE07G0521

Protein modification > cysteine disulfide formation > apoplast (2):
- CDE06G0369
- CDE07G1523
